Organism: Zea mays
Source: MapMan bin assignment (PLAZA 5.0)

Genes assigned to this bin (4):
LOC100192700 LOC100280450 LOC100284553 LOC100286006

MapMan bin: Cell cycle organisation > organelle division > mitochondrion and peroxisome division > peroxisomal fission factor (PEX11)
Identifier: 13.6.2.5
Parent bin: Cell cycle organisation > organelle division > mitochondrion and peroxisome division
